Organism: Lophium mytilinum. Proteins placed by automatic annotation (unreviewed entries).

Other members. Genes: BU16DRAFT_528166 (A0A6A6QPD8)

Pathway: ergosterol biosynthesis (steroid metabolism) in Lophium mytilinum.
